Organism: Acetobacter senegalensis. Proteins placed by automatic annotation (unreviewed entries).

Sub-pathway: S-adenosyl-L-methionine from L-methionine
Step 1 of 1: methionine adenosyltransferase (EC 2.5.1.6). Genes: metK (ASN_1890, A0A0U5ETP2)
  L-methionine + ATP + H2O = S-adenosyl-L-methionine + phosphate + diphosphate [RHEA:21080]

Pathway: S-adenosyl-L-methionine biosynthesis (amino-acid biosynthesis) in Acetobacter senegalensis.
